AGORA2 Eggerthella lenta AN51LG: Purine catabolism
Organism: Eggerthella lenta AN51LG
12 reactions and 22 genes.

- 5-amino-1-(5-phospho-D-ribosyl)imidazole-4-carboxylate + H+ → 5-amino-1-(5-phospho-D-ribosyl)imidazole + CO2 in the cytosol. 5aizc decarboxylase (EC 4.1.1.21), encoded by (unknown gene and (Eggerthella_lenta_AN51LG.CDS.1879 or Eggerthella_lenta_AN51LG.CDS.1879_CDS)) or (Eggerthella_lenta_AN51LG.CDS.1879 or Eggerthella_lenta_AN51LG.CDS.1879_CDS).
- 5-Hydroxyisourate + H2O ⇌ 5-Hydroxy-2-oxo-4-ureido-2,5-dihydro-1H-imidazole-5-carboxylate + H+ in the cytosol. 5-Hydroxyisourate amidohydrolase, encoded by Eggerthella_lenta_AN51LG.CDS.975_CDS or Eggerthella_lenta_AN51LG.CDS.975.
- Adenosine + H2O → Adenine + D-ribose in the cytosol. adenosine hydrolase (EC 3.2.2.8), encoded by Eggerthella_lenta_AN51LG.CDS.1092 or Eggerthella_lenta_AN51LG.CDS.388_CDS or Eggerthella_lenta_AN51LG.CDS.1092_CDS or Eggerthella_lenta_AN51LG.CDS.388.
- 2-deoxyadenosine + phosphate ⇌ 2-Deoxy-D-ribose 1-phosphate + Adenine in the cytosol. Purine-Nucleoside Phosphorylase (Deoxyadenosine) (EC 2.4.2.1), encoded by Eggerthella_lenta_AN51LG.CDS.1968 or Eggerthella_lenta_AN51LG.CDS.1968_CDS.
- Deoxyguanosine + phosphate ⇌ 2-Deoxy-D-ribose 1-phosphate + Guanine in the cytosol. Purine-Nucleoside Phosphorylase (Deoxyguanosine) (EC 2.4.2.1, 2.4.2.4), encoded by Eggerthella_lenta_AN51LG.CDS.1968_CDS or Eggerthella_lenta_AN51LG.CDS.1968.
- Deoxyinosine + phosphate ⇌ 2-Deoxy-D-ribose 1-phosphate + Hypoxanthine in the cytosol. Purine-Nucleoside Phosphorylase (Deoxyinosine) (EC 2.4.2.1, 2.4.2.4), encoded by Eggerthella_lenta_AN51LG.CDS.1968 or Eggerthella_lenta_AN51LG.CDS.1968_CDS.
- Inosine + phosphate ⇌ Hypoxanthine + alpha-D-Ribose 1-phosphate in the cytosol. Purine-Nucleoside Phosphorylase (Inosine) (EC 2.4.2.1, 2.4.2.15), encoded by Eggerthella_lenta_AN51LG.CDS.1968_CDS or Eggerthella_lenta_AN51LG.CDS.1968.
- Guanosine + phosphate ⇌ Guanine + alpha-D-Ribose 1-phosphate in the cytosol. Purine-Nucleoside Phosphorylase (Guanosine) (EC 2.4.2.1, 2.4.2.15), encoded by Eggerthella_lenta_AN51LG.CDS.1968_CDS or Eggerthella_lenta_AN51LG.CDS.1968.
- H2O + IMP → Inosine + phosphate in the cytosol. 5-Nucleotidase (IMP) (EC 3.1.3.5, 3.1.3.99), encoded by Eggerthella_lenta_AN51LG.CDS.2583 or Eggerthella_lenta_AN51LG.CDS.2583_CDS.
- 5-Ureido-4-imidazole carboxylate + H2O + 2 H+ ⇌ 4-Amino-5-imidazolecarboxylic acid + CO2 + Ammonium in the cytosol. 5-Ureido-4-imidazole carboxylate hydrolase, encoded by Eggerthella_lenta_AN51LG.CDS.1588 or Eggerthella_lenta_AN51LG.CDS.768 or Eggerthella_lenta_AN51LG.CDS.768_CDS or Eggerthella_lenta_AN51LG.CDS.776_CDS or Eggerthella_lenta_AN51LG.CDS.1588_CDS or Eggerthella_lenta_AN51LG.CDS.776.
- H2O + Ureidoglycine ⇌ Ammonium + (-)-Ureidoglycolate in the cytosol. Ureidoglycine aminohydrolase (EC 3.5.3.26), encoded by Eggerthella_lenta_AN51LG.CDS.1588 or Eggerthella_lenta_AN51LG.CDS.768 or Eggerthella_lenta_AN51LG.CDS.1588_CDS or Eggerthella_lenta_AN51LG.CDS.776 or Eggerthella_lenta_AN51LG.CDS.776_CDS or Eggerthella_lenta_AN51LG.CDS.768_CDS.
- 5-Phospho-alpha-D-ribose 1-diphosphate + Xanthine → Diphosphate + Xanthosine 5-phosphate in the cytosol. xanthine phosphoribosyltransferase (EC 2.4.2.22, 2.4.2.8), encoded by (Eggerthella_lenta_AN51LG.CDS.1274 or Eggerthella_lenta_AN51LG.CDS.1274_CDS) or (Eggerthella_lenta_AN51LG.CDS.3006 or Eggerthella_lenta_AN51LG.CDS.3006_CDS).